Pathway: Sulfur relay system - Lysobacter antibioticus ATCC 29479
KEGG pathway laq04122
Organism: Lysobacter antibioticus ATCC 29479 (Prokaryotes > Bacteria > other Gammaproteobacteria > Lysobacter)
Genes are placed on KEGG's reference pathway by orthology. The organism may not use every step.
Class: Genetic Information Processing > Folding, sorting and degradation

Ubiquitin and ubiquitin-like proteins (Ubls) are signalling messengers that control many cellular functions, such as cell proliferation, apoptosis, and DNA repair. It is suggested that Ub-protein modification evolved from prokaryotic sulfurtransfer systems. Molybdenum cofactor (Moco) and thiamin are sulfur-containing cofactors whose biosynthesis includes a key sulfur transfer step that uses unique sulfur carrier proteins, MoaD and ThiS. Ubiquitin, MoaD, and ThiS are all structurally related proteins whose C-termini are activated through adenylation by homologous E1-like enzymes. s2T biosynthesis may share similar chemistry with Moco and thiamin synthesis. In Saccharomyces cerevisiae, Urm1 and Uba4 function as part of a ubl protein conjugation system, though they have sequence homology to bacterial sulfur-transfer enzymes and the ability to function in sulfur transfer.

Interactions and regulation (reference wiring, genes placed by orthology):
* moaD binds GLA29479_2792 [moeZR].
* moaD activates GLA29479_4871 [MOCS2B].

Genes:
* GLA29479_1532: rhodanese-like domain protein [K01011; EC 2.8.1.1, 2.8.1.2]
* trmU (GLA29479_1843): tRNA (5-methylaminomethyl-2-thiouridylate)-methyltransferase [K00566; EC 2.8.1.13]
* GLA29479_4871: moaE family protein [K03635; EC 2.8.1.12]
* moaA (GLA29479_4875): molybdenum cofactor biosynthesis protein A [K03639; EC 4.1.99.22]
* moaD (GLA29479_4872): molybdopterin converting factor, subunit 1 [K03636]
* GLA29479_2792: moeZ/MoeB domain protein [K21147; EC 2.7.7.80, 2.7.7.-, 2.8.1.11, 2.8.1.-]
* moaC (GLA29479_4873): molybdenum cofactor biosynthesis protein C [K03637; EC 4.6.1.17]
* moaB (GLA29479_3553): molybdenum cofactor biosynthesis protein B [K03638; EC 2.7.7.75]
* thiS (GLA29479_1903): thiamine biosynthesis protein ThiS [K03154]
